# Cyanoamino acid metabolism - Comamonas antarctica
KEGG pathway aant00460
Organism: Comamonas antarctica (Prokaryotes > Bacteria > Betaproteobacteria > Comamonas)
Genes are placed on KEGG's reference pathway by orthology. The organism may not use every step.
Class: Metabolism > Metabolism of other amino acids

Reactions
- L-Asparagine => L-Aspartate. L-Asparagine + H2O <=> L-Aspartate + Ammonia (R00485, EC 3.5.1.1). Catalysed by L-asparaginase: HUK68_08585; L-asparaginase / beta-aspartyl-peptidase: HUK68_11750.
- 3-Cyano-L-alanine => gamma-Glutamyl-beta-cyanoalanine. 3-Cyano-L-alanine + L-Glutamate <=> gamma-Glutamyl-beta-cyanoalanine + H2O (R03970, EC 2.3.2.2). Catalysed by gamma-glutamyltranspeptidase / glutathione hydrolase: HUK68_07885, HUK68_08120, ggt (HUK68_19365), HUK68_21055.
- 3-Aminopropiononitrile => gamma-Glutamyl-beta-aminopropiononitrile. 3-Aminopropiononitrile + L-Glutamate <=> gamma-Glutamyl-beta-aminopropiononitrile + H2O (R03971, EC 2.3.2.2). Catalysed by gamma-glutamyltranspeptidase / glutathione hydrolase: HUK68_07885, HUK68_08120, ggt, HUK68_21055.
- Glycine <=> L-Serine. 5,10-Methylenetetrahydrofolate + Glycine + H2O <=> Tetrahydrofolate + L-Serine (R00945, EC 2.1.2.1). Catalysed by glycine hydroxymethyltransferase: HUK68_13200.
